AGORA2 Ralstonia sp 5 2 56FAA: Vitamin B12 metabolism
Organism: Ralstonia sp 5 2 56FAA
17 reactions and 10 genes.

1. Cobinamide adenyltransferase, EC 2.5.1.17
   ATP + Cobinamide + H+ <=> Adenosyl cobinamide + triphosphate(5-)  (cytosol)
   Genes: HMPREF0989_RS18895
   MetaNetX MNXR81868

2. Adenosyl cobinamide kinase, EC 2.7.1.156
   Adenosyl cobinamide + ATP => Adenosyl cobinamide phosphate + ADP + H+  (cytosol)
   Genes: HMPREF0989_RS18860
   MetaNetX MNXR81559

3. Adenosyl cobinamide phosphate guanyltransferase, EC 2.7.1.156
   Adenosyl cobinamide phosphate + GTP + H+ => Adenosine-GDP-cobinamide + Diphosphate  (cytosol)
   Genes: HMPREF0989_RS18860
   MetaNetX MNXR356

4. Adenosylcobalamin 5-phosphate synthase, EC 3.1.3.73
   Adenosine-GDP-cobinamide + N1-(alpha-D-ribosyl)-5,6-dimethylbenzimidazole => Adenosylcobalamin + GMP + H+  (cytosol)
   Genes: HMPREF0989_RS18885
   MetaNetX MNXR81563

5. Adenosyl cobinamide kinase (GTP), EC 2.7.1.156
   Adenosyl cobinamide + GTP => Adenosyl cobinamide phosphate + GDP + H+  (cytosol)
   Genes: HMPREF0989_RS18860
   MetaNetX MNXR85460

6. Oxygen Independent coproporphyrinogen-III oxidase, EC 1.3.99.22
   2 S-Adenosyl-L-methionine + Coproporphyrinogen III => 2 CO2 + 2 5-Deoxyadenosine + 2 L-methionine + Protoporphyrinogen IX  (cytosol)
   Genes: HMPREF0989_RS09325
   MetaNetX MNXR1273

7. protoporphyrinogen oxidase (anaerobic), EC 1.3.3.4
   3 Fumarate + Protoporphyrinogen IX => Protoporphyrin + 3 Succinate  (cytosol)
   MetaNetX MNXR69778

8. cob(I)yrinic acid a,c-diamide adenosyltransferase, EC 2.5.1.17
   ATP + Cob(I)yrinate a,c diamide + H+ => Adenosyl cobyrinate diamide + triphosphate(5-)  (cytosol)
   Genes: HMPREF0989_RS18895
   MetaNetX MNXR82082

9. adenosylcobyric acid synthase (glutamine-hydrolysing), EC 6.3.5.10
   Adenosyl cobyrinate diamide + 4 ATP + 4 L-glutamine + 4 H2O => adenosyl-cobyric acid + 4 ADP + 4 L-glutamate + 4 H+ + 4 phosphate  (cytosol)
   Genes: HMPREF0989_RS18855
   MetaNetX MNXR81554

10. adenosylcobinamide-phosphate synthase, EC 6.3.1.10
   adenosyl-cobyric acid + 1-Aminopropan-2-ol + ATP => Adenosyl cobinamide + ADP + H+ + phosphate  (cytosol)
   Genes: HMPREF0989_RS03390 or HMPREF0989_RS18865
   MetaNetX MNXR81553

11. adenosylcobinamide-phosphate synthase, EC 6.3.1.10
   adenosyl-cobyric acid + D-1-Aminopropan-2-ol O-phosphate + ATP => Adenosyl cobinamide phosphate + ADP + H+ + phosphate  (cytosol)
   Genes: HMPREF0989_RS18865 or HMPREF0989_RS03390
   MetaNetX MNXR469

12. alpha-ribazole 5-phosphate phosphatase, EC 3.1.3.-
   N1-(5-Phospho-alpha-D-ribosyl)-5,6-dimethylbenzimidazole + H2O => phosphate + N1-(alpha-D-ribosyl)-5,6-dimethylbenzimidazole  (cytosol)
   Genes: HMPREF0989_RS18880
   MetaNetX MNXR4671

13. threonine-phosphate decarboxylase, EC 4.1.1.81
   H+ + L-Threonine O-3-phosphate => D-1-Aminopropan-2-ol O-phosphate + CO2  (cytosol)
   Genes: HMPREF0989_RS18870
   MetaNetX MNXR5061

14. S adenosyl L methionine uroporphyrinogen III C methyltransferase
   S-Adenosyl-L-methionine + Uroporphyrinogen III <=> S-Adenosyl-L-homocysteine + H+ + Precorrin 1  (cytosol)
   Genes: HMPREF0989_RS18995
   MetaNetX MNXR5475

15. S adenosyl L methionine precorrin 1 C methyltransferase
   S-Adenosyl-L-methionine + Precorrin 1 <=> S-Adenosyl-L-homocysteine + dihydrosirohydrochlorin  (cytosol)
   Genes: HMPREF0989_RS18995
   MetaNetX MNXR6043

16. sirohydrochlorin dehydrogenase (NAD), EC 1.3.1.76, 2.1.1.107
   dihydrosirohydrochlorin + NAD+ => H+ + NADH + sirohydrochlorin  (cytosol)
   MetaNetX MNXR69898

17. sirohydrochlorin ferrochelatase, EC 2.1.1.107, 1.3.1.76, 4.99.1.4
   Fe2+ + sirohydrochlorin => 3 H+ + Siroheme  (cytosol)
   MetaNetX MNXR69900